MapMan bin: External stimuli response > pathogen > pattern-triggered immunity (PTI) network > fungal elicitor response > CERK1-LYK5 chitin receptor complex
Species: Aquilegia oxysepala
Database: MapMan bin assignment (PLAZA 5.0)
Identifier: 26.9.1.2.1
Parent bin: External stimuli response > pathogen > pattern-triggered immunity (PTI) network > fungal elicitor response
Child terms with annotated genes: External stimuli response > pathogen > pattern-triggered immunity (PTI) network > fungal elicitor response > CERK1-LYK5 chitin receptor complex > component LYK5 (1); External stimuli response > pathogen > pattern-triggered immunity (PTI) network > fungal elicitor response > CERK1-LYK5 chitin receptor complex > component CERK1 (3)

External stimuli response > pathogen > pattern-triggered immunity (PTI) network > fungal elicitor response > CERK1-LYK5 chitin receptor complex > component LYK5 (1):
Aqoxy5G03429

External stimuli response > pathogen > pattern-triggered immunity (PTI) network > fungal elicitor response > CERK1-LYK5 chitin receptor complex > component CERK1 (3):
Aqoxy1G03020, Aqoxy1G03458, Aqoxy66s004
